Phenylacetate degradation in Chryseobacterium glaciei

Class: Aromatic compound metabolism. Proteins placed by automatic annotation (unreviewed entries).

Member: phenylacetate--CoA ligase (EC 6.2.1.30). Genes: A0O34_06190 (A0A172XSZ7)
  2-phenylacetate + ATP + CoA = phenylacetyl-CoA + AMP + diphosphate [RHEA:20956]
